ERC1: predicted functional interactions
Reactome functional interaction network. Organism: Homo sapiens.

ERC1 has a predicted functional interaction (classifier score) with ERC2 (0.90), RAB6B (0.94).